# beta-Alanine metabolism - Gallibacterium salpingitidis
KEGG pathway gss00410
Organism: Gallibacterium salpingitidis (Prokaryotes > Bacteria > other Gammaproteobacteria > Gallibacterium)
Projected from a reference pathway through KEGG orthologs, so not all of it need apply to this organism.
Class: Metabolism > Metabolism of other amino acids

Reactions
  Propenoyl-CoA <=> 3-Hydroxypropionyl-CoA. 3-Hydroxypropionyl-CoA <=> Propenoyl-CoA + H2O (R03045, EC 4.2.1.17). Catalysed by 3-hydroxyacyl-CoA dehydrogenase / enoyl-CoA hydratase / 3-hydroxybutyryl-CoA epimerase: NYR30_10320.
  3-Oxopropanoate => Acetyl-CoA. 3-Oxopropanoate + CoA + NAD+ <=> Acetyl-CoA + CO2 + NADH + H+ (R00705, EC 1.2.1.18, 1.2.1.27). Catalysed by malonate-semialdehyde dehydrogenase (acetylating) / methylmalonate-semialdehyde dehydrogenase: NYR30_01990.
  3-Oxopropanoate => Acetyl-CoA. 3-Oxopropanoate + CoA + NADP+ <=> Acetyl-CoA + CO2 + NADPH + H+ (R00706, EC 1.2.1.18). Catalysed by malonate-semialdehyde dehydrogenase (acetylating) / methylmalonate-semialdehyde dehydrogenase: NYR30_01990.
